A KEGG organism pathway
Organism: Stanieria cyanosphaera (Prokaryotes > Bacteria > Cyanobacteriota > Stanieria)
Genes are placed on KEGG's reference pathway by orthology. The organism may not use every step.

[Genes]
- Sta7437_0476: Phycocyanin [K02092]
- Sta7437_1295: allophycocyanin alpha subunit apoprotein [K02092]
- Sta7437_1294: allophycocyanin beta subunit apoprotein [K02093]
- Sta7437_1293: phycobilisome core linker protein [K02094]
- Sta7437_1549: allophycocyanin alpha-B subunit apoprotein [K02095]
- Sta7437_1296: phycobilisome core-membrane linker protein [K02096]
- Sta7437_1934: allophycocyanin beta-18 subunit apoprotein [K02097]
- Sta7437_0251: phycocyanin, alpha subunit [K02284]
- Sta7437_2958: phycocyanin, alpha subunit [K02284]
- Sta7437_0250: phycocyanin, beta subunit [K02285]
- Sta7437_2957: phycocyanin, beta subunit [K02285]
- Sta7437_0252: Phycobilisome linker polypeptide [K02286]
- Sta7437_0253: Phycobilisome linker polypeptide [K02286]
- Sta7437_2959: Phycobilisome linker polypeptide [K02286]
- Sta7437_2960: Phycobilisome linker polypeptide [K02286]
- Sta7437_2961: CpcD phycobilisome linker domain protein [K02287]
- Sta7437_0959: CpcD phycobilisome linker domain protein [K02287]
- Sta7437_0254: PBS lyase HEAT domain protein repeat-containing protein [K02288; EC 4.4.1.32]
- Sta7437_0255: HEAT domain containing protein [K02289; EC 4.4.1.32]
- Sta7437_2863: Phycobilisome linker polypeptide [K02290]
- Sta7437_3351: Phycocyanin [K05376]
- Sta7437_3352: Phycocyanin [K05377]
- Sta7437_0956: Phycobilisome linker polypeptide [K05378]
- Sta7437_0962: phycoerythrin-associated linker protein, CpeR [K05381]
- Sta7437_0960: phycoerythrobilin lyase CpeS [K05382]
- Sta7437_1181: phycobilin lyase, CpcU subunit [K05382]
- Sta7437_0961: protein of unknown function DUF1001 [K05383]
- Sta7437_3852: PBS lyase HEAT domain protein repeat-containing protein [K05384]
- Sta7437_4287: PBS lyase HEAT domain protein repeat-containing protein [K05385]
- Sta7437_3350: PBS lyase HEAT domain protein repeat-containing protein [K05386]
- Sta7437_4286: HEAT domain containing protein [K05386]

The pathway described above: Photosynthesis - antenna proteins - Stanieria cyanosphaera
KEGG pathway scs00196
Class: Metabolism > Energy metabolism
